Isopentenyl diphosphate biosynthesis via DXP pathway in Cannabis sativa

Class: Isoprenoid biosynthesis. Proteins placed by automatic annotation (unreviewed entries).

Sub-pathway: isopentenyl diphosphate from 1-deoxy-D-xylulose 5-phosphate
Step 1 of 6: 1-deoxy-D-xylulose-5-phosphate reductoisomerase (EC 1.1.1.267). Genes: G4B88_022922 (A0A7J6EVM1), LOC115709371 (A0A803P8I5), LOC115709372 (A0A803P8J6)
  2-C-methyl-D-erythritol 4-phosphate + NADP(+) = 1-deoxy-D-xylulose 5-phosphate + NADPH + H(+) [RHEA:13717]
Step 4 of 6: 2-C-methyl-D-erythritol 2,4-cyclodiphosphate synthase (EC 4.6.1.12). Genes: G4B88_014881 (A0A7J6IB70), novel_gene_2862_5bd9a17a (A0A803R641)
  4-CDP-2-C-methyl-D-erythritol 2-phosphate = 2-C-methyl-D-erythritol 2,4-cyclic diphosphate + CMP [RHEA:23864]

Not placed at a step:
Other members. Genes: A0A1V0QSI6, novel_gene_1637_5bd9a17a (A0A803QYX8)
